Organism: Durio zibethinus
Source: MapMan bin assignment (PLAZA 5.0)

Initiation complex (14):
Duzib068G0135, Duzib093G0679, Duzib128G0746, Duzib133G0040, Duzib138G1250, Duzib147G0500, Duzib147G0596, Duzib150G1559, Duzib168G0378, Duzib187G1514, Duzib187G1918, Duzib264G0045, Duzib264G0061, Duzib264G0685

Nucleation complexes (13):
Duzib041G0602, Duzib052G0795, Duzib052G0858, Duzib093G0504, Duzib133G1016, Duzib138G0598, Duzib150G1241, Duzib151G0803, Duzib212G0483, Duzib212G0982, Duzib212G1026, Duzib251G0882, Duzib268G1271

Phagophore expansion (56):
Duzib138G0581, Duzib268G0161, Duzib235G1377, Duzib248G0232, Duzib235G1302, Duzib192G0329, Duzib213G0680, Duzib133G0969, Duzib133G1555, Duzib138G1880, Duzib205G1144, Duzib168G0517, Duzib147G1378, Duzib192G0656, Duzib177G0168, Duzib170G0431, Duzib138G1839, Duzib205G0772, Duzib187G1651, Duzib068G0131, Duzib177G0303, Duzib235G0120, Duzib084G1259, Duzib205G1004, Duzib133G0544,
Duzib138G0191, Duzib133G1136, Duzib128G2023, Duzib235G0019, Duzib251G0507, Duzib114G1011, Duzib211G0097, Duzib213G0674, Duzib133G1446, Duzib138G0375, Duzib147G1211, Duzib211G0218, Duzib068G1440, Duzib138G0818, Duzib205G1058, Duzib251G0749, Duzib248G1580, Duzib133G0433, Duzib138G1799, Duzib268G1066, Duzib264G0158, Duzib084G1290, Duzib052G1101, Duzib106G1369, Duzib106G1411,
Duzib211G0412, Duzib084G0433, Duzib192G0164, Duzib138G1085, Duzib138G1232, Duzib192G1010

MapMan bin: Protein homeostasis > autophagy
Identifier: 19.3
Parent bin: Protein homeostasis
Child terms with annotated genes: Protein homeostasis > autophagy > initiation complex (14); Protein homeostasis > autophagy > nucleation complexes (13); Protein homeostasis > autophagy > phagophore expansion (56)
